EMBL GEMs Flagellimonas eckloniae DOKDO 007: Nitrogen metabolism
Organism: Flagellimonas eckloniae DOKDO 007
7 reactions and 6 genes.
The model file names no subsystems; reactions are grouped by the subsystem or pathway that their identifiers have in BiGG, VMH, KEGG or MetaCyc, so a group may be only a fragment of its pathway.

- Allantoin + H2O → Allantoate + H+ in the cytosol. Allantoinase (EC 3.5.2.5), encoded by WP_055393971.1 or WP_055394314.1.
- CO2 + 5,10-Methylenetetrahydrofolate + NADH + Ammonium → Glycine + NAD+ + 5,6,7,8-Tetrahydrofolate in the cytosol. GLYCL 2 (EC 2.1.2.10), encoded by WP_055397732.1.
- CO2 + H2O ⇌ Carbonic acid in the cytosol. Carboxylic acid dissociation, encoded by WP_055396051.1 or WP_055396053.1.
- 2 H+ + Nitrate + 2 Reduced ferredoxin → H2O + Nitrite + 2 Oxidized ferredoxin in the cytosol. Ferredoxin-nitrate reductase (EC 1.7.7.2), encoded by WP_055394978.1.
- 3 Ubiquinol-8 [cytosol] + 2 H+ [periplasm] + Nitrite [periplasm] → 3 Ubiquinone-8 [cytosol] + 2 H2O [periplasm] + Ammonium [periplasm]. Nitrite Reductase (Ubiquinole-8, periplasm), no gene assigned.
- 3 Menaquinol 8 [cytosol] + 2 H+ [periplasm] + Nitrite [periplasm] → 3 Menaquinone 8 [cytosol] + 2 H2O [periplasm] + Ammonium [periplasm]. Nitrite Reductase (Menaquinole-8, periplasm), no gene assigned.
- 2 H+ + H2O + (-)-Ureidoglycolate → CO2 + Glyoxylate + 2 Ammonium in the cytosol. Ureidoglycolate hydrolase (EC 3.5.3.19), no gene assigned.